One subsystem of Path2Models BMID000000140894, a genome-scale metabolic model of Ignisphaera aggregans (strain DSM 17230 / JCM 13409 / AQ1.S1): 2 reactions and 3 genes.
The model assigns no subsystems; reactions are grouped by the KEGG pathway of their KEGG reaction, so a group may be only a fragment of its pathway. Arrows are two-way because the pipeline did not curate directions.

reaction | equation | compartment | EC | gene rule | PMID
beta-D-Glucosyl-2-coumarinate glucohydrolase | H2O + cis-beta-D-glucosyl-2-hydroxycinnamate <=> cis-2-coumarate + D-glucopyranose | intracellular | 3.2.1.21 | Igag_0910 or Igag_0941 or Igag_1800 | -
R04999 | H2O + coumarin <=> H(+) + cis-2-coumarate | intracellular | - | - | -

Subsystem: Phenylpropanoid biosynthesis